IMP biosynthesis via de novo pathway in Rodentibacter rarus

Class: Purine metabolism. Proteins placed by automatic annotation (unreviewed entries).

Sub-pathway: IMP from 5-formamido-1-(5-phospho-D-ribosyl)imidazole-4-carboxamide
Step 1 of 1: IMP cyclohydrolase (EC 3.5.4.10); phosphoribosylaminoimidazolecarboxamide formyltransferase (EC 2.1.2.3). Genes: purH (BKK50_00900, A0A1V3IRT6)
  IMP + H2O = 5-formamido-1-(5-phospho-D-ribosyl)imidazole-4-carboxamide [RHEA:18445]
  (6R)-10-formyltetrahydrofolate + 5-amino-1-(5-phospho-beta-D-ribosyl)imidazole-4-carboxamide = 5-formamido-1-(5-phospho-D-ribosyl)imidazole-4-carboxamide + (6S)-5,6,7,8-tetrahydrofolate [RHEA:22192]

Sub-pathway: N(1)-(5-phospho-D-ribosyl)glycinamide from 5-phospho-alpha-D-ribose 1-diphosphate
Step 1 of 2: amidophosphoribosyltransferase (EC 2.4.2.14). Genes: purF (BKK50_01895, A0A1V3IR36)
  5-phospho-beta-D-ribosylamine + L-glutamate + diphosphate = 5-phospho-alpha-D-ribose 1-diphosphate + L-glutamine + H2O [RHEA:14905]
Step 2 of 2: phosphoribosylamine--glycine ligase (EC 6.3.4.13). Genes: purD (BKK50_00905, A0A1V3IS33)
  5-phospho-beta-D-ribosylamine + glycine + ATP = N(1)-(5-phospho-beta-D-ribosyl)glycinamide + ADP + phosphate + H(+) [RHEA:17453]

Sub-pathway: N(2)-formyl-N(1)-(5-phospho-D-ribosyl)glycinamide from N(1)-(5-phospho-D-ribosyl)glycinamide (10-formyl THF route)
Step 1 of 1: phosphoribosylglycinamide formyltransferase 1 (EC 2.1.2.2). Genes: purN (BKK50_00165, A0A1V3ISV6)
  N(1)-(5-phospho-beta-D-ribosyl)glycinamide + (6R)-10-formyltetrahydrofolate = N(2)-formyl-N(1)-(5-phospho-beta-D-ribosyl)glycinamide + (6S)-5,6,7,8-tetrahydrofolate + H(+) [RHEA:15053]

Sub-pathway: N(2)-formyl-N(1)-(5-phospho-D-ribosyl)glycinamide from N(1)-(5-phospho-D-ribosyl)glycinamide (formate route)
Step 1 of 1: phosphoribosylglycinamide formyltransferase 2 (EC 6.3.1.21). Genes: purT (BKK50_11555, A0A1V3IE67)
  N(1)-(5-phospho-beta-D-ribosyl)glycinamide + formate + ATP = N(2)-formyl-N(1)-(5-phospho-beta-D-ribosyl)glycinamide + ADP + phosphate + H(+) [RHEA:24829]

Sub-pathway: 5-amino-1-(5-phospho-D-ribosyl)imidazole from N(2)-formyl-N(1)-(5-phospho-D-ribosyl)glycinamide
Step 1 of 2: phosphoribosylformylglycinamidine synthase (EC 6.3.5.3). Genes: purL (BKK50_08705, A0A1V3IJB2)
  N(2)-formyl-N(1)-(5-phospho-beta-D-ribosyl)glycinamide + L-glutamine + ATP + H2O = 2-formamido-N(1)-(5-O-phospho-beta-D-ribosyl)acetamidine + L-glutamate + ADP + phosphate + H(+) [RHEA:17129]
Step 2 of 2: phosphoribosylformylglycinamidine cyclo-ligase (EC 6.3.3.1). Genes: purM (BKK50_00170, A0A1V3IT58)
  2-formamido-N(1)-(5-O-phospho-beta-D-ribosyl)acetamidine + ATP = 5-amino-1-(5-phospho-beta-D-ribosyl)imidazole + ADP + phosphate + H(+) [RHEA:23032]

Sub-pathway: 5-amino-1-(5-phospho-D-ribosyl)imidazole-4-carboxylate from 5-amino-1-(5-phospho-D-ribosyl)imidazole (N5-CAIR route)
Step 1 of 2: 5-(carboxyamino)imidazole ribonucleotide synthase (EC 6.3.4.18). Genes: purK (BKK50_04895, A0A1V3IMU6)
  5-amino-1-(5-phospho-beta-D-ribosyl)imidazole + hydrogencarbonate + ATP = 5-carboxyamino-1-(5-phospho-D-ribosyl)imidazole + ADP + phosphate + 2 H(+) [RHEA:19317]
Step 2 of 2: 5-(carboxyamino)imidazole ribonucleotide mutase (EC 5.4.99.18). Genes: purE (BKK50_04900, A0A1V3IN29)
  5-carboxyamino-1-(5-phospho-D-ribosyl)imidazole + H(+) = 5-amino-1-(5-phospho-D-ribosyl)imidazole-4-carboxylate [RHEA:13193]

Sub-pathway: 5-amino-1-(5-phospho-D-ribosyl)imidazole-4-carboxamide from 5-amino-1-(5-phospho-D-ribosyl)imidazole-4-carboxylate
Step 1 of 2: phosphoribosylaminoimidazolesuccinocarboxamide synthase (EC 6.3.2.6). Genes: purC (BKK50_10640, A0A1V3IFB2)
  5-amino-1-(5-phospho-D-ribosyl)imidazole-4-carboxylate + L-aspartate + ATP = (2S)-2-[5-amino-1-(5-phospho-beta-D-ribosyl)imidazole-4-carboxamido]succinate + ADP + phosphate + 2 H(+) [RHEA:22628]
Step 2 of 2: adenylosuccinate lyase (EC 4.3.2.2). Genes: BKK50_10435 (A0A1V3IFI5)
  (2S)-2-[5-amino-1-(5-phospho-beta-D-ribosyl)imidazole-4-carboxamido]succinate = 5-amino-1-(5-phospho-beta-D-ribosyl)imidazole-4-carboxamide + fumarate [RHEA:23920]
  N(6)-(1,2-dicarboxyethyl)-AMP = fumarate + AMP [RHEA:16853]

Sub-pathway: formate from 10-formyl-5,6,7,8-tetrahydrofolate
Step 1 of 1: formyltetrahydrofolate deformylase (EC 3.5.1.10). Genes: purU (BKK50_10410, A0A1V3IFS1)
  (6R)-10-formyltetrahydrofolate + H2O = (6S)-5,6,7,8-tetrahydrofolate + formate + H(+) [RHEA:19833]
